# Caffeine metabolism - Hylobates moloch (silvery gibbon)
KEGG pathway hmh00232
Organism: Hylobates moloch (silvery gibbon) (Eukaryotes > Animals > Mammals > Primates)
The steps and any description are KEGG's general ones. This genome's genes are matched to them by orthology.
Class: Metabolism > Biosynthesis of other secondary metabolites

Reactions:
- Caffeine => 1,7-Dimethylxanthine. Caffeine + NADPH + Oxygen + H+ <=> 1,7-Dimethylxanthine + NADP+ + Formaldehyde + H2O (R07939, EC 1.14.14.1). Catalysed by cytochrome P450 family 1 subfamily A2: 116481901.
- 1-Methylxanthine => 1-Methyluric acid. 1-Methylxanthine + H2O + Oxygen <=> 1-Methyluric acid + Hydrogen peroxide (R07942, EC 1.17.3.2). Catalysed by xanthine dehydrogenase/oxidase: XDH (116480160).
- 1,7-Dimethylxanthine <=> 5-Acetylamino-6-formylamino-3-methyluracil (R07940, EC 2.3.1.5). Catalysed by arylamine N-acetyltransferase: NAT2 (116472373), NAT1 (116473764).
- 1,7-Dimethylxanthine <=> 1-Methylxanthine (R07943, EC 1.14.14.1). Catalysed by cytochrome P450 family 1 subfamily A2: 116481901.
- 1,7-Dimethylxanthine <=> 1,7-Dimethyluric acid (R07945, EC 1.14.14.1). Catalysed by cytochrome P450 family 1 subfamily A2: 116481901.
- 1,7-Dimethylxanthine => 1,7-Dimethyluric acid. 1,7-Dimethylxanthine + Oxygen + H2O <=> 1,7-Dimethyluric acid + Hydrogen peroxide (R07977, EC 1.17.3.2). Catalysed by xanthine dehydrogenase/oxidase: XDH.
- Theobromine => 3,7-Dimethyluric acid. Theobromine + H2O + Oxygen <=> 3,7-Dimethyluric acid + Hydrogen peroxide (R07978, EC 1.17.3.2). Catalysed by xanthine dehydrogenase/oxidase: XDH.
- 7-Methylxanthine => 7-Methyluric acid. 7-Methylxanthine + Oxygen + H2O <=> 7-Methyluric acid + Hydrogen peroxide (R07979, EC 1.17.3.2). Catalysed by xanthine dehydrogenase/oxidase: XDH.
